Pathway: D-Amino acid metabolism - Megamonas funiformis
KEGG pathway mfun00470
Organism: Megamonas funiformis (Prokaryotes > Bacteria > other Bacillota > Megamonas)
Projected from a reference pathway through KEGG orthologs, so not all of it need apply to this organism.
Class: Metabolism > Metabolism of other amino acids

Reactions
* D-Ornithine <=> 5-Amino-2-oxopentanoic acid. D-Ornithine + 2-Oxo acid <=> 5-Amino-2-oxopentanoic acid + D-Amino acid (R02459, EC 2.6.1.21). Catalysed by D-alanine transaminase: GXM21_08270.
* D-Arginine <=> 5-Guanidino-2-oxopentanoate. D-Arginine + 2-Oxo acid <=> 5-Guanidino-2-oxopentanoate + D-Amino acid (R02924, EC 2.6.1.21). Catalysed by D-alanine transaminase: GXM21_08270.
* L-Alanine <=> D-Alanine (R00401, EC 5.1.1.1). Catalysed by alanine racemase: GXM21_11410.
* D-Alanine <=> Pyruvate. D-Alanine + 2-Oxoglutarate <=> Pyruvate + D-Glutamate (R01148, EC 2.6.1.21). Catalysed by D-alanine transaminase: GXM21_08270.
* D-Alanine => D-Alanyl-D-alanine. ATP + 2 D-Alanine <=> ADP + Orthophosphate + D-Alanyl-D-alanine (R01150, EC 6.3.2.4). Catalysed by D-alanine-D-alanine ligase: GXM21_04295.
* D-Alanine <=> Pyruvate. D-Amino acid + Pyruvate <=> 2-Oxo acid + D-Alanine (R01344, EC 2.6.1.21). Catalysed by D-alanine transaminase: GXM21_08270.
* D-Glutamate => UDP-N-acetylmuramoyl-L-alanyl-D-glutamate. ATP + UDP-N-acetylmuramoyl-L-alanine + D-Glutamate <=> ADP + Orthophosphate + UDP-N-acetylmuramoyl-L-alanyl-D-glutamate (R02783, EC 6.3.2.9). Catalysed by UDP-N-acetylmuramoylalanine--D-glutamate ligase: murD (GXM21_04280).
* N-Acetyl-D-glutamate <=> N-Acetyl-L-glutamate (R13097, EC 5.1.1.25). Catalysed by L-Ala-D/L-Glu epimerase / N-acetyl-D-glutamate racemase: GXM21_08870.
* L-Glutamate <=> D-Glutamate (R00260, EC 5.1.1.3). Catalysed by glutamate racemase: murI (GXM21_08740).
* D-Phenylalanine <=> Phenylpyruvate. D-Phenylalanine + 2-Oxoglutarate <=> Phenylpyruvate + D-Glutamate (R01582, EC 2.6.1.21). Catalysed by D-alanine transaminase: GXM21_08270.
* LL-2,6-Diaminoheptanedioate <=> meso-2,6-Diaminoheptanedioate (R02735, EC 5.1.1.7). Catalysed by diaminopimelate epimerase: GXM21_06725.
* meso-2,6-Diaminoheptanedioate => L-Lysine. meso-2,6-Diaminoheptanedioate <=> L-Lysine + CO2 (R00451, EC 4.1.1.20). Catalysed by diaminopimelate decarboxylase: lysA (GXM21_09690).
* D-Lysine => 6-Amino-2-oxohexanoate. D-Lysine + 2-Oxo acid <=> 6-Amino-2-oxohexanoate + D-Amino acid (R02851, EC 2.6.1.21). Catalysed by D-alanine transaminase: GXM21_08270.
